L-leucine biosynthesis in Sanguibacter gelidistatuariae

Class: Amino-acid biosynthesis. Proteins placed by automatic annotation (unreviewed entries).

Sub-pathway: L-leucine from 3-methyl-2-oxobutanoate
Step 1 of 4: 2-isopropylmalate synthase (EC 2.3.3.13). Genes: leuA (SAMN05216410_2828, A0A1G6S0A7)
  3-methyl-2-oxobutanoate + acetyl-CoA + H2O = (2S)-2-isopropylmalate + CoA + H(+) [RHEA:21524]
Step 2 of 4: 3-isopropylmalate dehydratase (EC 4.2.1.33). Genes: leuC (SAMN05216410_3628, A0A1G6WEZ8), leuD (SAMN05216410_3629, A0A1G6WFF2)
  (2R,3S)-3-isopropylmalate = (2S)-2-isopropylmalate [RHEA:32287]
Step 3 of 4: 3-isopropylmalate dehydrogenase (EC 1.1.1.85). Genes: leuB (SAMN05216410_3581, A0A1G6W836)
  (2R,3S)-3-isopropylmalate + NAD(+) = 4-methyl-2-oxopentanoate + CO2 + NADH [RHEA:32271]
Step 4 of 4: branched-chain-amino-acid transaminase (EC 2.6.1.42). Genes: SAMN05216410_3582 (A0A1G6W882)
  L-valine + 2-oxoglutarate = 3-methyl-2-oxobutanoate + L-glutamate [RHEA:24813]
  L-leucine + 2-oxoglutarate = 4-methyl-2-oxopentanoate + L-glutamate [RHEA:18321]
  L-isoleucine + 2-oxoglutarate = (S)-3-methyl-2-oxopentanoate + L-glutamate [RHEA:24801]
